Cysteine biosynthesis in Minwuia IMCC3009

Genome GCF_029909415.1 (Alphaproteobacteria); 6 of 8 orthologous groups present.

- CysN, Sulfate adenylyltransferase large subunit (COG2895; EC 2.7.7.4): QGV55_RS17970 (WP_281019260.1, 620 aa)
  sulfate + ATP + H(+) = adenosine 5'-phosphosulfate + diphosphate
- CysC, Adenylylsulfate kinase (COG0529; EC 2.7.1.25): QGV55_RS01610 (WP_281018624.1, 175 aa), QGV55_RS17970 (WP_281019260.1, 620 aa)
  adenosine 5'-phosphosulfate + ATP = 3'-phosphoadenylyl sulfate + ADP + H(+)
- CysH, Phosphoadenylyl sulfate (PAPS) reductase (COG0175; EC 1.8.4.8): QGV55_RS04500 (WP_281018045.1, 248 aa), QGV55_RS17975 (WP_281019259.1, 264 aa)
  [thioredoxin]-disulfide + sulfite + adenosine 3',5'-bisphosphate + 2 H(+) = [thioredoxin]-dithiol + 3'-phosphoadenylyl sulfate
- CysI, Sulfite reductase beta subunit (hemoprotein) (COG0155; EC 1.8.1.2): QGV55_RS04490 (WP_281018047.1, 551 aa)
  hydrogen sulfide + 3 NADP(+) + 3 H2O = sulfite + 3 NADPH + 4 H(+)
- CysE, Serine acetyltransferase (COG1045; EC 2.3.1.30): QGV55_RS01930 (WP_281018560.1, 248 aa), QGV55_RS03335 (WP_281018279.1, 216 aa)
  L-serine + acetyl-CoA = O-acetyl-L-serine + CoA
- CysK, Cysteine synthase (COG0031; EC 2.5.1.47): QGV55_RS00755 (WP_281018793.1, 461 aa), QGV55_RS11510 (WP_281016669.1, 333 aa), QGV55_RS17635 (WP_281019325.1, 321 aa)
  O-acetyl-L-serine + hydrogen sulfide = L-cysteine + acetate
Not found in this genome: MET3 (COG2046), CysJ (COG0369)
